Propanoate metabolism in Clostridium viride DSM 6836
Subsystem of AGORA2 Clostridium viride DSM 6836, a genome-scale metabolic model of Clostridium viride DSM 6836, version 2.01. It holds 8 reactions and 9 genes.

reaction | equation | compartment | EC | gene rule | PMID
AACOAT: Acetoacetyl Coenzyme A:Acetate Coa-Transferase | Acetoacetate + ATP + CoA -> Acetoacetyl-CoA + AMP + Diphosphate | cytosol | 6.2.1.16 | g.240353.CDS.2065 and unknown gene | -
MMSAD5: 3-Oxopropanoate:NADP+ oxidoreductase (decarboxylating, CoA-acetylating) | CoA + 3-oxopropanoate + NADP+ <-> H+ + Malonyl-CoA + NADPH | cytosol | - | g.240353.CDS.36 | -
MALCOAPYRCT: Malonyl CoA pyruvate carboxytransferase | Malonyl-CoA + Pyruvate <-> Acetyl-CoA + Oxaloacetate | cytosol | - | g.240353.CDS.1617 | -
PYRCT: S 2 Methyl 3 oxopropanoyl CoA pyruvate carboxyltransferase | (S)-methylmalonyl-CoA(5-) + Pyruvate <-> Oxaloacetate + Propanoyl-CoA | cytosol | - | g.240353.CDS.1617 | -
PTA2: Phosphate acetyltransferase | phosphate + Propanoyl-CoA -> CoA + Propanoyl phosphate | cytosol | 2.3.1.8 | g.240353.CDS.2153 | -
PPAKr: Propionate kinase | ADP + Propanoyl phosphate <-> ATP + Propionate | cytosol | 2.7.2.1 | g.240353.CDS.347 | -
ACCOAL: Acetate Coenzyme A Ligase (ADP-Forming) | ATP + CoA + Propionate -> ADP + phosphate + Propanoyl-CoA | cytosol | 6.2.1.13 | unknown gene and g.240353.CDS.2282 | -
OBTFL: 2-Oxobutanoate formate lyase | 2-Oxobutanoate + CoA -> Formate + Propanoyl-CoA | cytosol | 2.3.1.54 | g.240353.CDS.765 or g.240353.CDS.818 or g.240353.CDS.846 | -

Genes: g.240353.CDS.2065, g.240353.CDS.2282, g.240353.CDS.1617, g.240353.CDS.36, g.240353.CDS.765, g.240353.CDS.818, g.240353.CDS.846, g.240353.CDS.347, g.240353.CDS.2153